# Photosynthesis > photophosphorylation > photosystem II > photosynthetic acclimation > acclimation factor activities > acclimation factor (MPH2)

Organism: Actinidia chinensis
Source: MapMan bin assignment (PLAZA 5.0)

Genes assigned to this bin (2):
- Actinidia21972
- Actinidia40485

Identifier: 1.1.1.5.5.1
Parent bin: Photosynthesis > photophosphorylation > photosystem II > photosynthetic acclimation > acclimation factor activities
